Pathway: Apelin signaling pathway - Antrostomus carolinensis (chuck-will's-widow)
KEGG pathway acar04371
Organism: Antrostomus carolinensis (chuck-will's-widow) (Eukaryotes > Animals > Birds > other Neoaves)
Genes are placed on KEGG's reference pathway by orthology. The organism may not use every step.
Only part of this genome's gene assignments is listed here.
Class: Environmental Information Processing > Signal transduction

## Interactions and regulation (reference wiring, genes placed by orthology)
  Key: -> activation, -| inhibition, => induced expression, =| repressed expression, --- binding, -+- dissociation, ..> indirect effect, -/- lost interaction, ... state change.
  Calcium cation -> CALML4 group (CALML4, CALM2, 104519836 [CALM], 104529106 [CALM])
  CALML4 group -> MYLK/104521279 [MYLK]/104532937 [MYLK]; NOS1/NOS2
  MYLK/104521279 [MYLK]/104532937 [MYLK] -> MYL2/MYL4/104532442 [MYL3] (phosphorylation)
  NOS1/NOS2 -> Nitric oxide
  GNB1 group (GNB1, GNB3, GNB4, GNB5, GNG5, GNG7, GNG10, GNG13, GNGT2, 104532576 [GNAI], 104532112 [GNG4], 104526231 [GNG11], 114818879 [GNG12]) -> PIK3CG/PIK3R6/104531591 [PIK3R5_6]
  GNB1 group -| ADCY3 group (ADCY3, ADCY5, ADCY7, ADCY8)
  ADCY3 group -> 3',5'-Cyclic AMP
  3',5'-Cyclic AMP -> 104525348 [PKA]
  PIK3CG/PIK3R6/104531591 [PIK3R5_6] ..> AKT1/104519416 [AKT]/104531302 [AKT] (phosphorylation)
  AKT1/104519416 [AKT]/104531302 [AKT] -> NOS1/NOS2; MAPK1; PDE3B (phosphorylation)
  AKT1/104519416 [AKT]/104531302 [AKT] -> MTOR (indirect effect)
  MTOR -> RPS6KB1 (phosphorylation)
  RPS6KB1 -> RPS6
  MAPK1 -> RPS6KB1
  MAPK1 => 104520299 [EGR1]; JAG1
  104520299 [EGR1] => SPP1
  PDE3B -| 3',5'-Cyclic AMP
  JAG1 => CCND1
  GNB3 group (GNB1, GNB3, GNB4, GNB5, GNG5, GNG7, GNG10, GNG13, GNGT2, 104531373 [GNAQ], 104532112 [GNG4], 104526231 [GNG11], 114818879 [GNG12]) -> PRKAA1 group (PRKAA1, PRKAA2, PRKAB1, PRKAB2); RRAS2 group (RRAS2, MRAS, 104523735 [KRAS], 104531552 [NRAS]); PLCB1/PLCB4/PLCB2
  PLCB1/PLCB4/PLCB2 -> D-myo-Inositol 1,4,5-trisphosphate; Diacylglycerol
  D-myo-Inositol 1,4,5-trisphosphate -> ITPR3/104523042 [ITPR1]
  RRAS2 group -> RAF1
  RAF1 -> MAP2K2/104522175 [MAP2K1] (phosphorylation)
  MAP2K2/104522175 [MAP2K1] -> MAPK1 (phosphorylation)
  MAPK1 -> RPS6KB1 (phosphorylation)
  MAPK1 -> SLC9A1
  PRKAA1 group => PLIN1
  PRKAA1 group => 104530421 [PPARGC1A]; KLF2 (indirect effect)
  104530421 [PPARGC1A] => NRF1; TFAM
  KLF2 => NOS1/NOS2
  PIK3C3/PIK3R4 --- BECN1
  BECN1 -> MAP1LC3C/104519424 [MAP1LC]/104524106 [MAP1LC]
  TGFBR1 -> 104523354 [SMAD3]
  104523354 [SMAD3] --- SMAD4
  the complex of SMAD4 + 104523354 [SMAD3] => 104528889 [ACTA2]; CCN2/104517996 [CTGF]
  MEF2A/MEF2C => KLF2
  PLAT -| Fibrin

## Genes
  104521279: myosin light chain kinase family member 4 [K00907; EC 2.7.11.18]
  MYLK (104524255): myosin light chain kinase, smooth muscle [K00907; EC 2.7.11.18]
  104532937: myosin light chain kinase 3 [K00907; EC 2.7.11.18]
  PIK3C3 (104531728): phosphatidylinositol 3-kinase [K00914; EC 2.7.1.137]
  PLAT (104531268): tissue plasminogen activator [K01343; EC 3.4.21.68]
  CALML4 (104518104): calmodulin-like protein 4 [K02183]
  104519836: calmodulin isoform X1 [K02183]
  104529106: calmodulin, striated muscle [K02183]
  CALM2 (104531079): calmodulin-2 [K02183]
  RPS6 (104525502): small subunit ribosomal protein S6e [K02991]
  AGTR1 (104528414): type-1 angiotensin II receptor [K04166]
  104525348: cAMP-dependent protein kinase catalytic subunit beta isoform X1 [K04345; EC 2.7.11.11]
  114818879: guanine nucleotide-binding protein G(I)/G(S)/G(O) subunit gamma-12-like [K04347]
  RAF1 (104527077): RAF proto-oncogene serine/threonine-protein kinase isoform X1 [K04366; EC 2.7.11.1]
  104522175: dual specificity mitogen-activated protein kinase kinase 1 [K04368; EC 2.7.12.2]
  MAP2K2 (104518296): mitogen-activated protein kinase kinase 2 [K04369; EC 2.7.12.2]
  MAPK1 (104519041): mitogen-activated protein kinase 1 [K04371; EC 2.7.11.24]
  MEF2C (104519689): MADS-box transcription enhancer factor 2C [K04454]
  104519416: RAC-beta serine/threonine-protein kinase [K04456; EC 2.7.11.1]
  AKT1 (104527791): RAC-alpha serine/threonine-protein kinase [K04456; EC 2.7.11.1]
  104531302: RAC-gamma serine/threonine-protein kinase [K04456; EC 2.7.11.1]
  SMAD4 (104517461): mothers against decapentaplegic homolog 4 [K04501]
  CCND1 (104527158): G1/S-specific cyclin-D1 [K04503]
  GNB1 (104527156): guanine nucleotide-binding protein G(I)/G(S)/G(T) subunit beta-1 [K04536]
  GNB4 (104521256): guanine nucleotide-binding protein subunit beta-4 isoform X1 [K04538]
  GNB5 (104522708): guanine nucleotide-binding protein subunit beta-5 [K04539]
  104532112: guanine nucleotide-binding protein G(I)/G(S)/G(O) subunit gamma-4 [K04541]
  GNG5 (104525197): guanine nucleotide-binding protein G(I)/G(S)/G(O) subunit gamma-5 [K04542]
  GNG7 (104529230): guanine nucleotide-binding protein G(I)/G(S)/G(O) subunit gamma-7 [K04543]
  GNG10 (114818860): guanine nucleotide-binding protein G(I)/G(S)/G(O) subunit gamma-10 [K04545]
  104526231: guanine nucleotide-binding protein G(I)/G(S)/G(O) subunit gamma-11 [K04546]
  GNG13 (104522907): guanine nucleotide-binding protein G(I)/G(S)/G(O) subunit gamma-13 [K04547]
  GNGT2 (104531371): guanine nucleotide-binding protein G(I)/G(S)/G(O) subunit gamma-T2 [K04549]
  104532576: guanine nucleotide-binding protein G(i) subunit alpha-1 [K04630]
  104531373: guanine nucleotide-binding protein G(q) subunit alpha-like [K04634]
  GNA13 (104523460): LOW QUALITY PROTEIN: guanine nucleotide-binding protein subunit alpha-13 [K04639]
  TGFBR1 (104532631): TGF-beta receptor type-1 [K04674; EC 2.7.11.30]
  RPS6KB1 (104532817): ribosomal protein S6 kinase beta [K04688; EC 2.7.11.1]
  104523042: LOW QUALITY PROTEIN: inositol 1,4,5-trisphosphate receptor type 1-like [K04958]
  ITPR3 (104532633): inositol 1,4,5-trisphosphate receptor type 3 [K04960]
  SLC9A1 (104522817): solute carrier family 9 (sodium/hydrogen exchanger), member 1 [K05742]
  104528341: LOW QUALITY PROTEIN: sodium/calcium exchanger 2 [K05849]
  PLCB1 (104522544): phosphatidylinositol phospholipase C, beta [K05858; EC 3.1.4.11]
  PLCB4 (104527135): phosphatidylinositol phospholipase C, beta [K05858; EC 3.1.4.11]
  PLCB2 (104528159): phosphatidylinositol phospholipase C, beta [K05858; EC 3.1.4.11]
  JAG1 (104529064): protein jagged-1 [K06052]
  SPP1 (104529228): osteopontin [K06250]
  104517996: connective tissue growth factor (insulin-like growth factor-binding protein 8) [K06827]
  CCN2 (104524310): connective tissue growth factor (insulin-like growth factor-binding protein 8) [K06827]
  PRKAA1 (104519079): 5'-AMP-activated protein kinase, catalytic alpha subunit [K07198; EC 2.7.11.31]
  PRKAA2 (104526727): 5'-AMP-activated protein kinase, catalytic alpha subunit [K07198; EC 2.7.11.31]
  PRKAB1 (104518843): 5'-AMP-activated protein kinase, regulatory beta subunit [K07199]
  PRKAB2 (104527648): 5'-AMP-activated protein kinase, regulatory beta subunit [K07199]
  104530421: alpha peroxisome proliferator-activated receptor gamma coactivator 1-alpha [K07202]
  MTOR (104522310): serine/threonine-protein kinase mTOR [K07203; EC 2.7.11.1]
  GNB3 (104532897): guanine nucleotide-binding protein G(I)/G(S)/G(T) subunit beta-3 [K07825]
  104523735: GTPase KRas [K07827]
  104531552: GTPase NRas [K07828]
  RRAS2 (104532212): ras-related protein R-Ras2 [K07830]
  MRAS (104527717): ras-related protein M-Ras [K07831]
  ADCY3 (104522049): adenylate cyclase 3 [K08043; EC 4.6.1.1]
  ADCY5 (104526233): adenylate cyclase 5 [K08045; EC 4.6.1.1]
  ADCY7 (104532959): adenylate cyclase 7 [K08047; EC 4.6.1.1]
  ADCY8 (104528708): adenylate cyclase 8 [K08048; EC 4.6.1.1]
  PIK3R4 (104522358): phosphoinositide-3-kinase, regulatory subunit 4 [K08333; EC 2.7.11.1]
  BECN1 (104519005): beclin [K08334]
  PLIN1 (104530817): perilipin-1 [K08768]
  104520299: early growth response protein 1 [K09203]
  MEF2A (104526390): MADS-box transcription enhancer factor 2A [K09260]
  MYL2 (104529285): myosin regulatory light chain 2, ventricular/cardiac muscle isoform [K10351]
  104519424: microtubule-associated protein 1 light chain [K10435]
  MAP1LC3C (104523250): microtubule-associated protein 1 light chain [K10435]
  104524106: microtubule-associated protein 1 light chain [K10435]
  TFAM (104517640): transcription factor A, mitochondrial [K11830]
  NRF1 (104528834): nuclear respiratory factor 1 [K11831]
  104528889: actin, aortic smooth muscle isoform X1 [K12313]
  104532442: myosin light chain 3 [K12749]
  MYL4 (104525820): myosin light chain 4 [K12750]
  NOS1 (104533031): nitric oxide synthase, brain isoform X1 [K13240; EC 1.14.13.39]
  NOS2 (104528156): nitric oxide synthase, inducible [K13241; EC 1.14.13.39]
  PDE3B (104522609): cGMP-inhibited 3',5'-cyclic phosphodiesterase B [K13296; EC 3.1.4.17]
  KLF2 (104522617): krueppel-like factor 2 [K17845]
  PIK3CG (104517400): phosphatidylinositol-4,5-bisphosphate 3-kinase catalytic subunit gamma [K21289; EC 2.7.1.153]
  PIK3R6 (104524428): phosphoinositide-3-kinase regulatory subunit 5/6 [K21290]
  104531591: phosphoinositide-3-kinase regulatory subunit 5/6 [K21290]
  104523354: mothers against decapentaplegic homolog 3 [K23605]
